Lacto-N-neotetraose biosynthesis in Aquabacterium lacunae

Class: Glycan metabolism. Proteins placed by automatic annotation (unreviewed entries).

Other members. Genes: EYS42_07505 (A0A4Q9GXZ6), EYS42_07495 (A0A4Q9H4K7)
